Dimethylallyl diphosphate biosynthesis in Gracilibacillus dipsosauri

Class: Isoprenoid biosynthesis. Proteins placed by automatic annotation (unreviewed entries).

Sub-pathway: dimethylallyl diphosphate from (2E)-4-hydroxy-3-methylbutenyl diphosphate
Step 1 of 1: 4-hydroxy-3-methylbut-2-enyl diphosphate reductase (EC 1.17.7.4). Genes: ispH (DLJ74_08625, A0A317L3X1)
  isopentenyl diphosphate + 2 oxidized [2Fe-2S]-[ferredoxin] + H2O = (2E)-4-hydroxy-3-methylbut-2-enyl diphosphate + 2 reduced [2Fe-2S]-[ferredoxin] + 2 H(+) [RHEA:24488]
  dimethylallyl diphosphate + 2 oxidized [2Fe-2S]-[ferredoxin] + H2O = (2E)-4-hydroxy-3-methylbut-2-enyl diphosphate + 2 reduced [2Fe-2S]-[ferredoxin] + 2 H(+) [RHEA:24825]
